Coenzyme F0 biosynthesis in Candidatus Nitrososphaera gargensis Ga9.2

Class: Cofactor biosynthesis. Proteins placed by automatic annotation (unreviewed entries).

Member: 5-amino-6-(D-ribitylamino)uracil--L-tyrosine 4-hydroxyphenyl transferase (EC 2.5.1.147). Genes: cofH1 (Ngar_c12350, K0IEJ7)
  5-amino-6-(D-ribitylamino)uracil + L-tyrosine + S-adenosyl-L-methionine = 5-amino-5-(4-hydroxybenzyl)-6-(D-ribitylimino)-5,6-dihydrouracil + 2-iminoacetate + 5'-deoxyadenosine + L-methionine + H(+) [RHEA:55200]
Member: 7,8-didemethyl-8-hydroxy-5-deazariboflavin synthase (EC 4.3.1.32). Genes: cofG (Ngar_c12340, K0IMT3)
  5-amino-5-(4-hydroxybenzyl)-6-(D-ribitylimino)-5,6-dihydrouracil + S-adenosyl-L-methionine = 7,8-didemethyl-8-hydroxy-5-deazariboflavin + 5'-deoxyadenosine + L-methionine + NH4(+) + H(+) [RHEA:55204]
